UDP-alpha-D-glucuronate biosynthesis in Aurantiacibacter rhizosphaerae

Class: Nucleotide-sugar biosynthesis. Proteins placed by automatic annotation (unreviewed entries).

Sub-pathway: UDP-alpha-D-glucuronate from UDP-alpha-D-glucose
Step 1 of 1: UDP-glucose 6-dehydrogenase (EC 1.1.1.22). Genes: GRF63_05815 (A0A844XAK2), GRF63_06705 (A0A844XD27)
  UDP-alpha-D-glucose + 2 NAD(+) + H2O = UDP-alpha-D-glucuronate + 2 NADH + 3 H(+) [RHEA:23596]
